Glyoxylate and dicarboxylate metabolism in Dorea longicatena ERR1022383
Subsystem of AGORA2 Dorea longicatena ERR1022383, a genome-scale metabolic model of Dorea longicatena ERR1022383, version 2.01. It holds 12 reactions and 43 genes.

reaction | equation | compartment | EC | gene rule | PMID
FDH: Formate Dehydrogenase | Formate + Nicotinamide adenine dinucleotide → Carbon dioxide + Nicotinamide adenine dinucleotide - reduced | cytosol | 1.2.1.2 | (ERR1022383.contigs.RAST.CDS.5270 or ERR1022383.contigs.RAST.CDS.14102) or ERR1022383.contigs.RAST.CDS.7752 | -
HPYRI: hydroxypyruvate isomerase | 3-hydroxypyruvate ⇌ 2-Hydroxy-3-oxopropanoate | cytosol | 5.3.1.22 | ERR1022383.contigs.RAST.CDS.4313 | -
TRSAR: tartronate semialdehyde reductase irreversible | 2-Hydroxy-3-oxopropanoate + proton + Nicotinamide adenine dinucleotide - reduced → D-glycerate + Nicotinamide adenine dinucleotide | cytosol | - | ERR1022383.contigs.RAST.CDS.1746 or ERR1022383.contigs.RAST.CDS.9748 or ERR1022383.contigs.RAST.CDS.6799 or ERR1022383.contigs.RAST.CDS.13967 or ERR1022383.contigs.RAST.CDS.1156 or ERR1022383.contigs.RAST.CDS.12233 | -
TRSARry: tartronate semialdehyde reductase, NADP | 2-Hydroxy-3-oxopropanoate + proton + Nicotinamide adenine dinucleotide phosphate - reduced ⇌ D-glycerate + Nicotinamide adenine dinucleotide phosphate | cytosol | 1.1.1.60 | ERR1022383.contigs.RAST.CDS.1156 or ERR1022383.contigs.RAST.CDS.12233 or ERR1022383.contigs.RAST.CDS.9748 or ERR1022383.contigs.RAST.CDS.1746 or ERR1022383.contigs.RAST.CDS.13967 or ERR1022383.contigs.RAST.CDS.6799 | -
LCARS: lacaldehyde reductase (S-propane-1,2-diol forming) | proton + (S)-lactaldehyde + Nicotinamide adenine dinucleotide - reduced ⇌ (S)-propane-1,2-diol + Nicotinamide adenine dinucleotide | cytosol | 1.1.1.77 | ERR1022383.contigs.RAST.CDS.847 or ERR1022383.contigs.RAST.CDS.5787 or ERR1022383.contigs.RAST.CDS.11627 or ERR1022383.contigs.RAST.CDS.14218 | -
PGLYCP: Phosphoglycolate Phosphatase | 2-phosphonatoglycolate(3-) + Water → glycolate + hydrogenphosphate | cytosol | 3.1.3.18 | ERR1022383.contigs.RAST.CDS.14838 or ERR1022383.contigs.RAST.CDS.8999 or ERR1022383.contigs.RAST.CDS.6417 or ERR1022383.contigs.RAST.CDS.7525 or ERR1022383.contigs.RAST.CDS.16325 or ERR1022383.contigs.RAST.CDS.16495 or ERR1022383.contigs.RAST.CDS.13684 or ERR1022383.contigs.RAST.CDS.6770 or ERR1022383.contigs.RAST.CDS.7255 or ERR1022383.contigs.RAST.CDS.356 | -
GLYCTO1: Glycolate oxidase | glycolate + O2 → glyoxylate + Hydrogen peroxide | cytosol | 1.1.3.15 | ERR1022383.contigs.RAST.CDS.3000 and unknown gene | -
GLXO1: Glyoxylate Oxidase | glyoxylate + Water + Nicotinamide adenine dinucleotide → 2 proton + Nicotinamide adenine dinucleotide - reduced + oxalate(2-) | cytosol | - | ERR1022383.contigs.RAST.CDS.2017 or ERR1022383.contigs.RAST.CDS.11018 or ERR1022383.contigs.RAST.CDS.11067 or ERR1022383.contigs.RAST.CDS.4053 | -
GLYCTO2: Glycolate oxidase | glycolate + Ubiquinone-8 → glyoxylate + Ubiquinol-8 | cytosol | 1.1.3.15 | unknown gene and ERR1022383.contigs.RAST.CDS.3000 and unknown gene | -
GLYCTO3: Glycolate oxidase | glycolate + Menaquinone 8 → glyoxylate + Menaquinol 8 | cytosol | 1.1.3.15 | ERR1022383.contigs.RAST.CDS.3000 and unknown genes | -
GLYCTO4: Glycolate oxidase | 2-Demethylmenaquinone 8 + glycolate → 2-Demethylmenaquinol 8 + glyoxylate | cytosol | 1.1.3.15 | unknown gene and ERR1022383.contigs.RAST.CDS.3000 and unknown gene | -
TARTD: L(+)-tartrate dehydratase | L-tartrate → Water + Oxaloacetate | cytosol | 4.2.1.32 | (ERR1022383.contigs.RAST.CDS.3134 or ERR1022383.contigs.RAST.CDS.8332 or ERR1022383.contigs.RAST.CDS.6018 or ERR1022383.contigs.RAST.CDS.2736 or ERR1022383.contigs.RAST.CDS.12135 or ERR1022383.contigs.RAST.CDS.2695 or ERR1022383.contigs.RAST.CDS.6328) or (ERR1022383.contigs.RAST.CDS.12134 or ERR1022383.contigs.RAST.CDS.6329 or ERR1022383.contigs.RAST.CDS.3135 or ERR1022383.contigs.RAST.CDS.2696 or ERR1022383.contigs.RAST.CDS.2737 or ERR1022383.contigs.RAST.CDS.8331 or ERR1022383.contigs.RAST.CDS.6017) | -

Genes: ERR1022383.contigs.RAST.CDS.5270, ERR1022383.contigs.RAST.CDS.14102, ERR1022383.contigs.RAST.CDS.7752, ERR1022383.contigs.RAST.CDS.2017, ERR1022383.contigs.RAST.CDS.11018, ERR1022383.contigs.RAST.CDS.11067, ERR1022383.contigs.RAST.CDS.4053, ERR1022383.contigs.RAST.CDS.3000, ERR1022383.contigs.RAST.CDS.4313, ERR1022383.contigs.RAST.CDS.847, ERR1022383.contigs.RAST.CDS.5787, ERR1022383.contigs.RAST.CDS.11627, ERR1022383.contigs.RAST.CDS.14218, ERR1022383.contigs.RAST.CDS.14838, ERR1022383.contigs.RAST.CDS.8999, ERR1022383.contigs.RAST.CDS.6417, ERR1022383.contigs.RAST.CDS.7525, ERR1022383.contigs.RAST.CDS.16325, ERR1022383.contigs.RAST.CDS.16495, ERR1022383.contigs.RAST.CDS.13684, ERR1022383.contigs.RAST.CDS.6770, ERR1022383.contigs.RAST.CDS.7255, ERR1022383.contigs.RAST.CDS.356, ERR1022383.contigs.RAST.CDS.3134, ERR1022383.contigs.RAST.CDS.8332, ERR1022383.contigs.RAST.CDS.6018, ERR1022383.contigs.RAST.CDS.2736, ERR1022383.contigs.RAST.CDS.12135, ERR1022383.contigs.RAST.CDS.2695, ERR1022383.contigs.RAST.CDS.6328, ERR1022383.contigs.RAST.CDS.12134, ERR1022383.contigs.RAST.CDS.6329, ERR1022383.contigs.RAST.CDS.3135, ERR1022383.contigs.RAST.CDS.2696, ERR1022383.contigs.RAST.CDS.2737, ERR1022383.contigs.RAST.CDS.8331, ERR1022383.contigs.RAST.CDS.6017, ERR1022383.contigs.RAST.CDS.1746, ERR1022383.contigs.RAST.CDS.9748, ERR1022383.contigs.RAST.CDS.6799, ERR1022383.contigs.RAST.CDS.13967, ERR1022383.contigs.RAST.CDS.1156, ERR1022383.contigs.RAST.CDS.12233